A KEGG organism pathway
Organism: Dyella sp. GSA-30 (Prokaryotes > Bacteria > other Gammaproteobacteria > Dyella)
Genes are placed on KEGG's reference pathway by orthology. The organism may not use every step.

## Reaction sequence 1
Step 1: Phosphatidate => CDP-diacylglycerol. CTP + Phosphatidate <=> Diphosphate + CDP-diacylglycerol (R01799, EC 2.7.7.41). Catalysed by phosphatidate cytidylyltransferase: cdsA (DYGSA30_41410).
Step 2: CDP-diacylglycerol => Phosphatidylserine. CDP-diacylglycerol + L-Serine <=> CMP + Phosphatidylserine (R01800, EC 2.7.8.8). Catalysed by CDP-diacylglycerol---serine O-phosphatidyltransferase: pssA_1 (DYGSA30_18010), pssA_2 (DYGSA30_35410).
Step 3: Phosphatidylserine => Phosphatidylethanolamine. Phosphatidylserine <=> Phosphatidylethanolamine + CO2 (R02055, EC 4.1.1.65). Catalysed by phosphatidylserine decarboxylase: psd (DYGSA30_23000).

## Further reactions
1,2-Diacyl-sn-glycerol => Phosphatidate. ATP + 1,2-Diacyl-sn-glycerol <=> ADP + Phosphatidate (R02240, EC 2.7.1.107). Catalysed by diacylglycerol kinase (ATP): dgkA (DYGSA30_18830).
Phosphatidylcholine => Choline phosphate + 1,2-Diacyl-sn-glycerol. Phosphatidylcholine + H2O <=> 1,2-Diacyl-sn-glycerol + Choline phosphate (R01312, EC 3.1.4.3). Catalysed by phospholipase C: DYGSA30_20350, DYGSA30_31700, DYGSA30_45750.
Phosphatidylcholine => 1-Acyl-sn-glycero-3-phosphocholine. Phosphatidylcholine + H2O <=> 1-Acyl-sn-glycero-3-phosphocholine + Fatty acid (R01315, EC 3.1.1.4). Catalysed by phospholipase A1/A2: pldA (DYGSA30_23730).
Phosphatidylcholine => 2-Acyl-sn-glycero-3-phosphocholine. Phosphatidylcholine + H2O <=> 2-Acyl-sn-glycero-3-phosphocholine + Fatty acid (R01316, EC 3.1.1.32). Catalysed by phospholipase A1/A2: pldA.
sn-Glycero-3-phosphocholine => sn-Glycerol 3-phosphate + Choline. sn-Glycero-3-phosphocholine + H2O <=> Choline + sn-Glycerol 3-phosphate (R01030, EC 3.1.4.46). Catalysed by glycerophosphoryl diester phosphodiesterase: glpQ_1 (DYGSA30_10560), glpQ_2 (DYGSA30_26230).
sn-Glycerol 3-phosphate <=> Glycerone phosphate. sn-Glycerol 3-phosphate + NAD+ <=> Glycerone phosphate + NADH + H+ (R00842, EC 1.1.1.94). Catalysed by glycerol-3-phosphate dehydrogenase (NAD(P)+): gpsA (DYGSA30_02630).
sn-Glycerol 3-phosphate <=> Glycerone phosphate. sn-Glycerol 3-phosphate + NADP+ <=> Glycerone phosphate + NADPH + H+ (R00844, EC 1.1.1.94). Catalysed by glycerol-3-phosphate dehydrogenase (NAD(P)+): gpsA.
sn-Glycerol 3-phosphate <=> Glycerone phosphate. sn-Glycerol 3-phosphate + FAD <=> Glycerone phosphate + FADH2 (R00848, EC 1.1.5.3). Catalysed by glycerol-3-phosphate dehydrogenase: glpD (DYGSA30_13980).
sn-Glycerol 3-phosphate => 1-Acyl-sn-glycerol 3-phosphate. sn-Glycerol 3-phosphate + Acyl-CoA <=> 1-Acyl-sn-glycerol 3-phosphate + CoA (R00851, EC 2.3.1.15). Catalysed by glycerol-3-phosphate O-acyltransferase: plsB (DYGSA30_02920).
Phosphatidylserine => 2-Acyl-sn-glycero-3-phosphoserine. Phosphatidylserine + H2O <=> 2-Acyl-sn-glycero-3-phosphoserine + Fatty acid (R04034, EC 3.1.1.32). Catalysed by phospholipase A1/A2: pldA.
Phosphatidylethanolamine => Ethanolamine phosphate + 1,2-Diacyl-sn-glycerol. Phosphatidylethanolamine + H2O <=> 1,2-Diacyl-sn-glycerol + Ethanolamine phosphate (R02052, EC 3.1.4.3). Catalysed by phospholipase C: DYGSA30_20350, DYGSA30_31700, DYGSA30_45750.
Phosphatidylethanolamine => 1-Acyl-sn-glycero-3-phosphoethanolamine. Phosphatidylethanolamine + H2O <=> 1-Acyl-sn-glycero-3-phosphoethanolamine + Fatty acid (R02053, EC 3.1.1.4). Catalysed by phospholipase A1/A2: pldA.
sn-Glycero-3-phosphoethanolamine => Ethanolamine + sn-Glycerol 3-phosphate. sn-Glycero-3-phosphoethanolamine + H2O <=> Ethanolamine + sn-Glycerol 3-phosphate (R01470, EC 3.1.4.46). Catalysed by glycerophosphoryl diester phosphodiesterase: glpQ_1, glpQ_2.
Phosphatidylethanolamine => 2-Acyl-sn-glycero-3-phosphoethanolamine. Phosphatidylethanolamine + H2O <=> 2-Acyl-sn-glycero-3-phosphoethanolamine + Fatty acid (R02054, EC 3.1.1.32). Catalysed by phospholipase A1/A2: pldA.
CDP-diacylglycerol => Phosphatidylglycerophosphate. CDP-diacylglycerol + sn-Glycerol 3-phosphate <=> CMP + Phosphatidylglycerophosphate (R01801, EC 2.7.8.5). Catalysed by CDP-diacylglycerol---glycerol-3-phosphate 3-phosphatidyltransferase: pgsA (DYGSA30_27960).
Phosphatidylglycerophosphate => Phosphatidylglycerol. Phosphatidylglycerophosphate + H2O <=> Phosphatidylglycerol + Orthophosphate (R02029, EC 3.1.3.27). Catalysed by phosphatidylglycerophosphatase A: DYGSA30_17730.
Phosphatidylglycerol => 1,2-Diacyl-sn-glycerol + 1,2-Diacyl-sn-glycerol. Phosphatidylglycerol + H2O <=> 1,2-Diacyl-sn-glycerol + sn-Glycerol 3-phosphate (R02027, EC 3.1.4.3). Catalysed by phospholipase C: DYGSA30_20350, DYGSA30_31700, DYGSA30_45750.
Phosphatidylglycerol => Cardiolipin. 2 Phosphatidylglycerol <=> Cardiolipin + Glycerol (R07390, EC 2.7.8.-). Catalysed by cardiolipin synthase A/B: clsA (DYGSA30_15530), DYGSA30_37380.
Phosphatidylglycerol => Cardiolipin. Phosphatidylglycerol + Phosphatidylethanolamine <=> Cardiolipin + Ethanolamine (R11062, EC 2.7.8.-). Catalysed by cardiolipin synthase C: DYGSA30_08450.

This pathway is Glycerophospholipid metabolism - Dyella sp. GSA-30.
KEGG pathway dyg00564
Class: Metabolism > Lipid metabolism

## Modules complete in this genome
Phosphatidylethanolamine (PE) biosynthesis, PA => PS => PE (M00093)
